Aminobenzoate degradation - Bacillus albus
KEGG pathway balu00627
Organism: Bacillus albus (Prokaryotes > Bacteria > Bacilli > Bacillus)
Genes are placed on KEGG's reference pathway by orthology. The organism may not use every step.
Class: Metabolism > Xenobiotics biodegradation and metabolism

Reactions:
- Parathion => Paraoxon. Parathion + [Reduced NADPH---hemoprotein reductase] + Oxygen <=> Paraoxon + [Oxidized NADPH---hemoprotein reductase] + Sulfur + H2O (R05259, EC 1.14.14.1). Catalysed by cytochrome P450 / NADPH-cytochrome P450 reductase: cypD (QRY64_18325).
- Benzamide => Benzoate. Benzamide + H2O <=> Benzoate + Ammonia (R05590, EC 3.5.1.4). Catalysed by amidase: QRY64_12500.
- 3-Hydroxy-5-oxohexanoate => 3-Hydroxy-5-oxohexanoyl-CoA. 3-Hydroxy-5-oxohexanoate + Acetyl-CoA <=> 3-Hydroxy-5-oxohexanoyl-CoA + Acetate (R07832, EC 2.8.3.8). Catalysed by acetate CoA/acetoacetate CoA-transferase alpha subunit: atoD (QRY64_13750); acetate CoA/acetoacetate CoA-transferase beta subunit: QRY64_13755.
